Target: A0A8I6AIU4
Organism: Rattus norvegicus (translated from human by orthology)
Identifier: A0A8I6AIU4

Regulation collected from pathway and interaction resources:
- Arid3a acts on A0A8I6AIU4 [SPIKE; PMID 12193717]
- Foxp3 regulates transcription of A0A8I6AIU4 [HTRIdb; PMID 20554955]
- Transcription factors without a cited paper, each regulates transcription of A0A8I6AIU4: Arid3a [TFe, DoRothEA confidence A]